A KEGG organism pathway
Organism: Spongiibacter taiwanensis (Prokaryotes > Bacteria > other Gammaproteobacteria > Spongiibacter)
Projected from a reference pathway through KEGG orthologs, so not all of it need apply to this organism.
Only part of this genome's gene assignments is listed here.

Reactions:
  5-Carboxy-2-pentenoyl-CoA => (3S)-3-Hydroxyadipyl-CoA. 5-Carboxy-2-pentenoyl-CoA + H2O <=> (3S)-3-Hydroxyadipyl-CoA (R06942, EC 4.2.1.17). Catalysed by enoyl-CoA hydratase: NCG89_13760; 3-hydroxyacyl-CoA dehydrogenase / enoyl-CoA hydratase / 3-hydroxybutyryl-CoA epimerase: NCG89_13920; 3-hydroxyacyl-CoA dehydrogenase / enoyl-CoA hydratase / 3-hydroxybutyryl-CoA epimerase / enoyl-CoA isomerase: fadB (NCG89_01060), NCG89_13680.
  (3S)-3-Hydroxyadipyl-CoA => 3-Oxoadipyl-CoA. (3S)-3-Hydroxyadipyl-CoA + NAD+ <=> 3-Oxoadipyl-CoA + NADH + H+ (R06941, EC 1.1.1.35). Catalysed by 3-hydroxyacyl-CoA dehydrogenase / enoyl-CoA hydratase / 3-hydroxybutyryl-CoA epimerase: NCG89_13920; 3-hydroxyacyl-CoA dehydrogenase / enoyl-CoA hydratase / 3-hydroxybutyryl-CoA epimerase / enoyl-CoA isomerase: fadB, NCG89_13680.

Name of this pathway: Caprolactam degradation - Spongiibacter taiwanensis
KEGG pathway staw00930
Class: Metabolism > Xenobiotics biodegradation and metabolism
